Organism: Mergibacter septicus. Proteins placed by automatic annotation (unreviewed entries).

Sub-pathway: GMP from guanine
Step 1 of 1: hypoxanthine phosphoribosyltransferase (EC 2.4.2.8); xanthine phosphoribosyltransferase (EC 2.4.2.22). Genes: gpt (CEP48_04670, A0A8D4IY51)
  IMP + diphosphate = hypoxanthine + 5-phospho-alpha-D-ribose 1-diphosphate [RHEA:17973]
  GMP + diphosphate = guanine + 5-phospho-alpha-D-ribose 1-diphosphate [RHEA:25424]
  XMP + diphosphate = xanthine + 5-phospho-alpha-D-ribose 1-diphosphate [RHEA:10800]

Pathway: GMP biosynthesis via salvage pathway (purine metabolism) in Mergibacter septicus.
